Gut microbiome atlas model msp_0647: Fatty Acid Degradation
Organism: Clostridia bacterium UC5.1-2E3 (metagenomic species pangenome msp_0647)
11 reactions.
The model file names no subsystems; reactions are grouped by the subsystem or pathway that their identifiers have in BiGG, VMH, KEGG or MetaCyc, so a group may be only a fragment of its pathway.

1. Acetyl-CoA:acetyl-CoA C-acetyltransferase, EC 2.3.1.16, 2.3.1.9
   CoA + Acetoacetyl-CoA → 2 Acetyl-CoA  (cytosol)

2. Palmitoyl-CoA:oxygen 2-oxidoreductase, EC 1.3.3.6, 1.3.99.3, 1.3.99.13, 1.3.99.-
   FADH2 + (2E)-Hexadecenoyl-CoA → FAD + Palmitoyl-CoA  (cytosol)

3. (S)-3-Hydroxybutanoyl-CoA:NAD+ oxidoreductase, EC 1.1.1.35, 1.1.1.211
   NADH + H+ + Acetoacetyl-CoA → NAD + (S)-3-Hydroxybutyryl-CoA  (cytosol)

4. (S)-3-Hydroxybutanoyl-CoA hydro-lyase, EC 4.2.1.17
   (S)-3-Hydroxybutyryl-CoA ⇌ H2O + Crotonyl-CoA  (cytosol)

5. Butanoyl-CoA:oxygen 2-oxidoreductase, EC 1.3.3.6, 1.3.99.2, 1.3.99.3, 1.3.99.-
   Crotonyl-CoA + FADH2 → FAD + Butyryl-CoA  (cytosol)

6. Octanoyl-CoA:oxygen 2-oxidoreductase, EC 1.3.3.6, 1.3.99.3, 1.3.99.13, 1.3.99.-
   FADH2 + (2E)-Octenoyl-CoA → FAD + Octanoyl-CoA  (cytosol)

7. Lauroyl-CoA:(acceptor) 2,3-oxidoreductase, EC 1.3.3.6, 1.3.99.3, 1.3.99.13, 1.3.99.-
   FADH2 + (2E)-Dodecenoyl-CoA → FAD + Lauroyl-CoA  (cytosol)

8. Tetradecanoyl-CoA:(acceptor) 2,3-oxidoreductase, EC 1.3.3.6, 1.3.99.3, 1.3.99.13, 1.3.99.-
   FADH2 + (2E)-Tetradecenoyl-CoA → FAD + Myristoyl-CoA  (cytosol)

9. Hexanoyl-CoA:(acceptor) 2,3-oxidoreductase, EC 1.3.3.6, 1.3.99.2, 1.3.99.3, 1.3.99.13, 1.3.99.-
   FADH2 + (2E)-Hexenoyl-CoA → FAD + Hexanoyl-CoA  (cytosol)

10. Decanoyl-CoA:(acceptor) 2,3-oxidoreductase, EC 1.3.3.6, 1.3.99.3, 1.3.99.13, 1.3.99.-
   FADH2 + (2E)-Decenoyl-CoA → FAD + Decanoyl-CoA  (cytosol)

11. primary_alcohol:NAD+ oxidoreductase, EC 1.1.1.1, 1.1.1.71
   NADH + H+ + RCHO → NAD + 1-Alcohol  (cytosol)